One subsystem of AGORA2 Salinibacterium amurskyense DSM 16400, a genome-scale metabolic model of Salinibacterium amurskyense DSM 16400, version 2.01: 7 reactions and 9 genes.

reaction | equation | compartment | EC | gene rule | PMID
1,4-beta-D-Glucan glucohydrolase | cellobiose + Water => 2 D-glucose | cytosol | 3.2.1.21 | CLV85_RS10520 or CLV85_RS00625 or CLV85_RS11950 or CLV85_RS02285 | -
beta-glucosidase (methyl-alpha-D-glucoside) | Water + alpha-Methyl-D-glucoside <=> D-glucose + methanol | cytosol | 3.2.1.21 | CLV85_RS02285 or CLV85_RS11950 or CLV85_RS10520 or CLV85_RS00625 | -
beta-glucosidase | Water + beta-Methylglucoside <=> D-glucose + methanol | cytosol | 3.2.1.21 | CLV85_RS11950 or CLV85_RS00625 or CLV85_RS10520 or CLV85_RS02285 | -
beta-fructofuranosidase | Water + Sucrose 6-phosphate => D-Fructose + D-Glucose 6-phosphate | cytosol | 3.2.1.26 | CLV85_RS01575 | -
alpha,alpha-trehalose-phosphate synthase (UDP-forming) | D-Glucose 6-phosphate + UDPglucose => proton + alpha,alpha-Trehalose 6-phosphate + UDP | cytosol | 2.4.1.15 | CLV85_RS05145 | -
trehalose-phosphatase | Water + alpha,alpha-Trehalose 6-phosphate => hydrogenphosphate + Trehalose | cytosol | 3.1.3.12 | CLV85_RS05150 | -
Alpha-Glucosidase | Water + Maltose => 2 D-glucose | cytosol | 3.2.1.20 | CLV85_RS09565 or CLV85_RS09585 | -

Subsystem: Starch and sucrose metabolism